Lipoprotein biosynthesis (N-acyl transfer) in Citrobacter koseri ATCC BAA-895

Class: Protein modification. Proteins placed by automatic annotation (unreviewed entries).

Member: apolipoprotein N-acyltransferase (EC 2.3.1.269). Genes: lnt (CKO_02506, A8AJF3)
  N-terminal S-1,2-diacyl-sn-glyceryl-L-cysteinyl-[lipoprotein] + a glycerophospholipid = N-acyl-S-1,2-diacyl-sn-glyceryl-L-cysteinyl-[lipoprotein] + a 2-acyl-sn-glycero-3-phospholipid + H(+) [RHEA:48228]
